2-oxoisovalerate decarboxylation to isobutanoyl-CoA

Organism: Panicum virgatum
Source: SwitchgrassCyc enzyme list, placed on PMN pathways by enzyme name (computationally predicted pathway/genome database)

Reactions in order:
1. 3-methyl-2-oxobutanoate + a [BCAA dehydrogenase E2 protein] N6-lipoyl-L-lysine + H+ => an [apo BCAA dehydrogenase E2 protein] N6-S-[2-methylpropanoyl]dihydrolipoyl-L-lysine + CO2 (EC 1.2.4.4; 1.2.4.4-RXN)
   enzyme: 3-methyl-2-oxobutanoate dehydrogenase, encoded by Pavir.9NG124800, Pavir.2KG559300, Pavir.2KG075000, Pavir.3NG072000, Pavir.5NG346200, Pavir.3NG248591, Pavir.3KG220454, Pavir.3KG055700, Pavir.2NG024400, Pavir.2NG650100
   follows step 3
2. an [apo BCAA dehydrogenase E2 protein] N6-S-[2-methylpropanoyl]dihydrolipoyl-L-lysine + coenzyme A => isobutanoyl-CoA + an [apo BCAA dehydrogenase E2 protein] N6-dihydrolipoyl-L-lysine (EC 2.3.1.168; 2.3.1.168-RXN)
   enzyme: dihydrolipoyllysine-residue (2-methylpropanoyl)transferase, encoded by Pavir.5NG220800, Pavir.5KG195800
3. an [apo BCAA dehydrogenase E2 protein] N6-dihydrolipoyl-L-lysine + NAD+ <=> a [BCAA dehydrogenase E2 protein] N6-lipoyl-L-lysine + NADH + H+ (EC 1.8.1.4; RXN-7719)
   enzyme: dihydrolipoamide dehydrogenase, encoded by Pavir.8KG072600, Pavir.5NG346200, Pavir.5NG341900, Pavir.3NG248591, Pavir.3NG220375, Pavir.3KG220454, Pavir.3KG173800, Pavir.5KG256200, Pavir.8NG050700, Pavir.5KG260300

Genes (19): Pavir.9NG124800, Pavir.2KG559300, Pavir.2KG075000, Pavir.3NG072000, Pavir.5NG346200, Pavir.3NG248591, Pavir.3KG220454, Pavir.3KG055700, Pavir.2NG024400, Pavir.2NG650100, Pavir.5NG220800, Pavir.5KG195800, Pavir.8KG072600, Pavir.5NG341900, Pavir.3NG220375, Pavir.3KG173800, Pavir.5KG256200, Pavir.8NG050700, Pavir.5KG260300

Identifier: PWY-5046
Synonyms: branched-chain α-keto acid dehydrogenase system; branched-chain α-keto acid dehydrogenase complex; branched-chain 2-oxo acid dehydrogenase complex; branched-chain 2-oxo acid dehydrogenase system
Pathway class: Respiration
Evidence in the reference record: computational

Summary (from the reference record of this pathway):
General information: Branched-chain α-keto acid dehydrogenase, also known as BCKDH, is a mitochondrial multienzyme complex that catalyzes the oxidative decarboxylation of branched-chain α-keto acids, which are the result of the deamination of branched-chain amino acids, such as L-leucine, L-isoleucine and L-valine (see superpathway of leucine, valine, and isoleucine biosynthesis). BCKDH is composed of three catalytic units: (i) a branched-chain α-keto acid decarboxylase, also refered to as E1 subunit (EC 1.2.4.4). This subunit is itself composed of two types of subunits: E1α and E1β; (ii) a dihydrolipoyl transacylase, E2 (EC 2.3.1.168), which was shown to form a 24-mer core with octagonal symmetry [PMID 10933498]; and (iii) a dihydrolipoyl dehydrogenase E3 (EC 1.8.1.4).
